# Amino sugar and nucleotide sugar metabolism - Herbaspirillum hiltneri
KEGG pathway hht00520
Organism: Herbaspirillum hiltneri (Prokaryotes > Bacteria > Betaproteobacteria > Herbaspirillum)
Projected from a reference pathway through KEGG orthologs, so not all of it need apply to this organism.
Class: Metabolism > Glycan biosynthesis and metabolism

[UDP-MurNAc biosynthesis, Fru-6P => UDP-MurNAc (module M00995, complete in this genome)]
1) D-Fructose 6-phosphate => D-Glucosamine 6-phosphate. L-Glutamine + D-Fructose 6-phosphate <=> L-Glutamate + D-Glucosamine 6-phosphate (R00768, EC 2.6.1.16). Catalysed by glutamine---fructose-6-phosphate transaminase (isomerizing): F506_13525, F506_20080.
2) D-Glucosamine 6-phosphate <=> alpha-D-Glucosamine 1-phosphate. alpha-D-Glucosamine 1-phosphate <=> D-Glucosamine 6-phosphate (R02060, EC 5.4.2.10). Catalysed by phosphoglucosamine mutase: glmM (F506_18850).
3) alpha-D-Glucosamine 1-phosphate => N-Acetyl-alpha-D-glucosamine 1-phosphate. Acetyl-CoA + alpha-D-Glucosamine 1-phosphate <=> CoA + N-Acetyl-alpha-D-glucosamine 1-phosphate (R05332, EC 2.3.1.157). Catalysed by bifunctional UDP-N-acetylglucosamine pyrophosphorylase / glucosamine-1-phosphate N-acetyltransferase: glmU (F506_20070).
4) N-Acetyl-alpha-D-glucosamine 1-phosphate => UDP-N-acetyl-alpha-D-glucosamine. UTP + N-Acetyl-alpha-D-glucosamine 1-phosphate <=> Diphosphate + UDP-N-acetyl-alpha-D-glucosamine (R00416, EC 2.7.7.23). Catalysed by bifunctional UDP-N-acetylglucosamine pyrophosphorylase / glucosamine-1-phosphate N-acetyltransferase: glmU.
5) UDP-N-acetyl-alpha-D-glucosamine => UDP-N-acetyl-3-(1-carboxyvinyl)-D-glucosamine. Phosphoenolpyruvate + UDP-N-acetyl-alpha-D-glucosamine <=> UDP-N-acetyl-3-(1-carboxyvinyl)-D-glucosamine + Orthophosphate (R00660, EC 2.5.1.7). Catalysed by UDP-N-acetylglucosamine 1-carboxyvinyltransferase: F506_03545.
6) UDP-N-acetyl-3-(1-carboxyvinyl)-D-glucosamine => UDP-N-acetylmuramate. UDP-N-acetylmuramate + NAD+ <=> UDP-N-acetyl-3-(1-carboxyvinyl)-D-glucosamine + NADH + H+ (R03191, EC 1.3.1.98). Catalysed by UDP-N-acetylmuramate dehydrogenase: F506_18590. Alternatively: UDP-N-acetylmuramate + NADP+ <=> UDP-N-acetyl-3-(1-carboxyvinyl)-D-glucosamine + NADPH + H+ (R03192, EC 1.3.1.98). Catalysed by UDP-N-acetylmuramate dehydrogenase: F506_18590.

[UDP-MurNAc biosynthesis, anhMurNAc => UDP-MurNAc (module M00996, complete in this genome)]
1) 1,6-Anhydro-N-acetyl-beta-muramate => N-Acetylmuramic acid 6-phosphate. ATP + 1,6-Anhydro-N-acetyl-beta-muramate + H2O <=> ADP + N-Acetylmuramic acid 6-phosphate (R12755, EC 2.7.1.170). Catalysed by anhydro-N-acetylmuramic acid kinase: F506_00860.
2) N-Acetylmuramic acid 6-phosphate => N-Acetylmuramate. N-Acetylmuramic acid 6-phosphate + H2O <=> N-Acetylmuramate + Orthophosphate (R11785, EC 3.1.3.105). Catalysed by N-acetyl-D-muramate 6-phosphate phosphatase: F506_21085.
3) N-Acetylmuramate => N-Acetylmuramic acid alpha-1-phosphate. N-Acetylmuramate + ATP <=> N-Acetylmuramic acid alpha-1-phosphate + ADP (R11024, EC 2.7.1.221). Catalysed by N-acetylmuramate 1-kinase: F506_06815.
4) N-Acetylmuramic acid alpha-1-phosphate => UDP-N-acetylmuramate. N-Acetylmuramic acid alpha-1-phosphate + UTP <=> UDP-N-acetylmuramate + Diphosphate (R11025, EC 2.7.7.99). Catalysed by N-acetyl-alpha-D-muramate 1-phosphate uridylyltransferase: F506_06810.

[UDP-Glc biosynthesis, Glc => UDP-Glc (module M00549, complete in this genome)]
1) alpha-D-Glucose => alpha-D-Glucose 6-phosphate. ATP + alpha-D-Glucose <=> ADP + alpha-D-Glucose 6-phosphate (R01786, EC 2.7.1.2). Catalysed by glucokinase: F506_07180.
2) alpha-D-Glucose 6-phosphate <=> D-Glucose 1-phosphate. D-Glucose 1-phosphate <=> alpha-D-Glucose 6-phosphate (R00959, EC 5.4.2.2). Catalysed by phosphomannomutase / phosphoglucomutase: F506_01325.
3) D-Glucose 1-phosphate <=> UDP-glucose. UTP + D-Glucose 1-phosphate <=> Diphosphate + UDP-glucose (R00289, EC 2.7.7.9). Catalysed by UTP--glucose-1-phosphate uridylyltransferase: F506_11625, F506_15605.

[GDP-Man biosynthesis, Fru-6P => GDP-Man (module M01000, complete in this genome)]
1) D-Fructose 6-phosphate <=> D-Mannose 6-phosphate. D-Mannose 6-phosphate <=> D-Fructose 6-phosphate (R00772, EC 5.3.1.8). Catalysed by mannose-1-phosphate guanylyltransferase / mannose-6-phosphate isomerase: cpsB (F506_20990).
2) D-Mannose 6-phosphate <=> D-Mannose 1-phosphate (R01818, EC 5.4.2.8). Catalysed by phosphomannomutase / phosphoglucomutase: F506_01325.
3) D-Mannose 1-phosphate <=> GDP-mannose. GTP + D-Mannose 1-phosphate <=> Diphosphate + GDP-mannose (R00885, EC 2.7.7.13). Catalysed by mannose-1-phosphate guanylyltransferase / mannose-6-phosphate isomerase: cpsB.

[Further reactions]
- UDP-glucose => UDP-glucuronate. UDP-glucose + H2O + 2 NAD+ <=> UDP-glucuronate + 2 NADH + 2 H+ (R00286, EC 1.1.1.22). Catalysed by UDPglucose 6-dehydrogenase: F506_21010.
- UDP-glucose <=> UDP-alpha-D-galactose (R00291, EC 5.1.3.2). Catalysed by UDP-glucose 4-epimerase: F506_19960.
- N-Acetyl-D-glucosamine 6-phosphate => D-Glucosamine 6-phosphate. N-Acetyl-D-glucosamine 6-phosphate + H2O <=> D-Glucosamine 6-phosphate + Acetate (R02059, EC 3.5.1.25). Catalysed by N-acetylglucosamine-6-phosphate deacetylase: F506_13520.
- N-Acetyl-D-glucosamine => N-Acetyl-alpha-D-glucosamine 1-phosphate. N-Acetyl-D-glucosamine + ATP <=> N-Acetyl-alpha-D-glucosamine 1-phosphate + ADP (R08968, EC 2.7.1.162, 2.7.1.-). Catalysed by N-acetylmuramate 1-kinase: F506_06815.
- D-Glucosamine => D-Glucosamine 6-phosphate. ATP + D-Glucosamine <=> ADP + D-Glucosamine 6-phosphate (R01961, EC 2.7.1.8). Catalysed by glucosamine kinase: F506_13515.
- Chitobiose => N-Acetyl-D-glucosamine. Chitobiose + H2O <=> 2 N-Acetyl-D-glucosamine (R00022, EC 3.2.1.52). Catalysed by beta-N-acetylhexosaminidase: F506_09425.
- alpha-D-Glucose 6-phosphate <=> beta-D-Fructose 6-phosphate (R02740, EC 5.3.1.9). Catalysed by glucose-6-phosphate isomerase: F506_20920.
- alpha-D-Glucose 6-phosphate <=> D-Fructose 6-phosphate (R13199, EC 5.3.1.9). Catalysed by glucose-6-phosphate isomerase: F506_20920.
- D-Glucose 1-phosphate <=> CDP-glucose. CTP + D-Glucose 1-phosphate <=> Diphosphate + CDP-glucose (R00956, EC 2.7.7.33). Catalysed by glucose-1-phosphate cytidylyltransferase: F506_20000.
- D-Glucose 1-phosphate => dTDP-glucose. dTTP + D-Glucose 1-phosphate <=> Diphosphate + dTDP-glucose (R02328, EC 2.7.7.24). Catalysed by glucose-1-phosphate thymidylyltransferase: F506_01195, F506_19970.
- D-Mannose => D-Mannose 6-phosphate. Protein N(pi)-phospho-L-histidine + D-Mannose <=> Protein histidine + D-Mannose 6-phosphate (R02630, EC 2.7.1.191). Catalysed by mannose PTS system EIIA component: F506_21795.
- D-Fructose => D-Fructose 6-phosphate. ATP + D-Fructose <=> ADP + D-Fructose 6-phosphate (R00760, EC 2.7.1.4). Catalysed by fructokinase: F506_01025, F506_11370.

[Compounds on the reference map, across all species]
UDP-glucose; D-Glucose; UDP-N-acetyl-alpha-D-glucosamine; UDP-alpha-D-galactose; D-Fructose 6-phosphate; D-Fructose; GDP-mannose; D-Glucose 1-phosphate; N-Acetyl-D-glucosamine; D-Mannose; UDP-glucuronate; D-Xylose; UDP-D-xylose; D-Glucuronate; UDP-N-acetyl-D-galactosamine; D-Arabinose; L-Arabinose; alpha-D-Glucose; D-Mannose 6-phosphate; GDP-L-fucose; D-Glucosamine; D-Galacturonate; D-Glucosamine 6-phosphate; N-Acetyl-D-glucosamine 6-phosphate; GDP-glucose; alpha-D-Galactose 1-phosphate; Chitin; ADP-glucose; CDP-glucose; UDP-D-galacturonate; D-Mannose 1-phosphate; N-Acetyl-D-mannosamine; alpha-D-Glucose 6-phosphate; Pectin; Chitosan; dTDP-glucose; UDP-L-arabinose; GDP-D-mannuronate; alpha-D-Galactose; L-Fucose; UDP-N-acetylmuramate; N-Acetyl-D-galactosamine; UDP-N-acetyl-D-mannosamine; UDP-apiose; Chitobiose; D-Galactosamine; GDP-L-galactose; 1,4-beta-D-Xylan; Arabinan; N-Acetylmuramate; L-Fucose 1-phosphate; UDP-alpha-D-galactofuranose; alpha-D-Xylose 1-phosphate; beta-L-Arabinose 1-phosphate; 1-Phospho-alpha-D-galacturonate; N-Acetyl-D-mannosamine 6-phosphate; N-Acetyl-alpha-D-glucosamine 1-phosphate; UDP-N-acetyl-3-(1-carboxyvinyl)-D-glucosamine; D-Glucuronate 1-phosphate; D-Glucosaminide; alpha-D-Glucosamine 1-phosphate; N-Acetyl-D-galactosamine 6-phosphate; D-Galactosamine 6-phosphate; UDP-6-sulfoquinovose; GDP-L-gulose; alpha-D-Arabinopyranose 1-phosphate; N-Acetylmuramic acid 6-phosphate; GDP-D-arabinopyranose; N-Acetyl-alpha-D-galactosamine 1-phosphate; UDP-L-arabinofuranose; 1,6-Anhydro-N-acetyl-beta-muramate; N-Acetylmuramic acid alpha-1-phosphate; alpha-D-Galactosamine 1-phosphate

[Modules complete in this genome]
- UDP-Glc biosynthesis, Glc => UDP-Glc (M00549)
- UDP-GlcNAc biosynthesis, prokaryotes, Fru-6P => UDP-GlcNAc (M00909)
- UDP-MurNAc biosynthesis, Fru-6P => UDP-MurNAc (M00995)
- UDP-MurNAc biosynthesis, anhMurNAc => UDP-MurNAc (M00996)
- GDP-Man biosynthesis, Fru-6P => GDP-Man (M01000)

[Related pathways]
- Glycolysis / Gluconeogenesis; Pentose and glucuronate interconversions; Fructose and mannose metabolism; Galactose metabolism; Ascorbate and aldarate metabolism; Starch and sucrose metabolism; Streptomycin biosynthesis; Polyketide sugar unit biosynthesis; Acarbose and validamycin biosynthesis; Lipopolysaccharide biosynthesis; Biosynthesis of various nucleotide sugars; Peptidoglycan biosynthesis
